Calvin cycle in Aureimonas jatrophae

Class: Carbohydrate biosynthesis. Proteins placed by automatic annotation (unreviewed entries).

Member: fructose-bisphosphate aldolase (EC 4.1.2.13). Genes: SAMN05192530_106195 (A0A1H0JI97)
  beta-D-fructose 1,6-bisphosphate = D-glyceraldehyde 3-phosphate + dihydroxyacetone phosphate [RHEA:14729]
